Organism: Zea mays CML69
Source: MaizeGDB_E2P2_CML69 E2P2 pathway table (computationally predicted pathway/genome database)

Reaction steps:
1. delphinidin-3-O-β-D-glucoside + UDP-D-glucose => delphinidin-3,5-diglucoside + UDP (EC 2.4.1.-)
   enzyme: enzyme, encoded by Zm00020ab199170, Zm00020ab391410, Zm00020ab391430
2. delphinidin-3,5-diglucoside + (E)-caffeoyl-CoA => delphinidin 3-O-glucosyl-5-O-caffeoylglucoside + coenzyme A (EC 2.3.1.153)
   enzyme: anthocyanin 5-(6'''-hydroxycinnamoyltransferase), encoded by Zm00020ab194880, Zm00020ab381200
3. delphinidin 3-O-glucosyl-5-O-caffeoylglucoside + UDP-D-glucose => delphinidin 3-O-glucosyl-5-O-caffeoylglucoside-3'-O-glucoside + UDP (EC 2.4.1.-)
   no enzyme is linked to this step in the database
4. delphinidin-3,5-diglucoside + UDP-D-glucose => delphinidin 3,5,3'-triglucoside + UDP (EC 2.4.1.238)
   no enzyme is linked to this step in the database
   follows step 1
5. delphinidin 3,5,3'-triglucoside + (E)-caffeoyl-CoA => delphinidin 3-O-glucosyl-5-O-caffeoylglucoside-3'-O-glucoside + coenzyme A (EC 2.3.1.-)
   no enzyme is linked to this step in the database
6. delphinidin 3-O-glucosyl-5-O-caffeoylglucoside-3'-O-glucoside + (E)-caffeoyl-CoA => gentiodelphin + coenzyme A (EC 2.3.1.-)
   no enzyme is linked to this step in the database
   follows step 3

Genes (5): Zm00020ab199170, Zm00020ab391410, Zm00020ab391430, Zm00020ab194880, Zm00020ab381200

Pathway name: gentiodelphin biosynthesis

Identifier: PWY-5307
Pathway class: Anthocyanin Biosynthesis
Linked pathways: delphinidin-3-O-β-D-glucoside -> anthocyanin biosynthesis (delphinidin 3-O-glucoside)
Expected taxonomic range: Magnoliophyta
Evidence in the reference record: computational

Summary (from the reference record of this pathway):
General background: Gentiodelphin, i.e. delphinidin 3-O-glucosyl-5-O-caffeoylglucoside-3'-O-caffeoylglucoside found in the genus Gentiana is a unusual stable anthocyanin conferring deep blue flower colors to this species. The stability of this compound has been proposed as an effect of the intramolecular stacking of acyl residues attached to the opposite sides of the A and B-ring sandwiching the corresponding anthocyanidin. The anthocyanidins are self-assembled into chiral supramolecular complexes that have been proposed to contribute to biological functions such as UV protection and specific color variations to attract insects for pollination [PMID 16385618]. Research on mono-deacyl derivatives of gentiodelphin, i.e. albireodelphin (acetylated in the A-ring 5-O-glucoside) and mono-deacylgentiodelphin (acytelated in the B-ring 3'-O-glucoside) revealed that the positioning of the caffeoyl residues is vital to stability and coloration of the anthocyanidin. The caffeoyl residue attached to the 3'-O-glucoside of the B-ring contributed more stability through intramolecular stacking and more color development to gentiodelphin than the caffeoyl residue on the A-ring [PMID 10846752]. About the pathway: The first committed step in the gentiodelphin biosynthesis is the 5-O-glucosylation of delphinidin 3-O-glucoside. The enzyme has been characterized from Perilla frutescens [PMID 10066805] but the activity of the anthocyanin 5-O-glucosyltransferase (5-GT) has also been reported (unpublished results) in crude extracts of Gentiana triflora [PMID 9363752]. The next steps that further decorate delphinidin 3,5-glucoside with caffeic acid and glucose are proposed to constitute a metabolic grid in the biosynthetic route towards gentiodelphin. Both possible routes, i.e. 3'-O-glucosylation followed by the aromatic 5-O-acylation or vice versa are displayed and thought to be present in Gentiana [PMID 9881162] [PMID 12857844]. The glucosyltransferases involved in the biosynthesis of gentiodelphin are highly position specific and follow a defined order which is the 3-O-glucosylation followed by the 5-O-glucosylation and the subsequent 3'-O-glucosylation of the delphinidin backbone [PMID 12857844]. Although the function of the anthocyanin 3'-O-glucosyltransferase characterized in Clitoria ternatea (compare ternatin C5 biosynthesis) is very similar to the 3'GT involved in the biosynthesis of gentiodelphin (this pathway) there are differences, i.e. substrate preference between those enzymes with regard to the occurrence of acyl groups in the anthocyanidin molecule. The aromatic acylation with two caffeoyl residues also exhibits strict substrate specificity. The 5-aromatic acyltransferase [PMID 9363752] [PMID 9881162] can only acylate the 5-O-glucoside but not the 3, 7 or 3' positions of anthocyanins. This enzyme has been located to the cytosol of the outer epidermal cells of petals [PMID 9881162] which coincides with the location of the 3'-O-glucosyltransferase whose activity has been only found in petals but not in sepals of Gentiana triflora [PMID 12857844]. The aromatic 3'-acyltransferase shaping the final structure of gentiodelphin has not yet been identified and remains to be characterized.
